Target: NP+001100967
Organism: Rattus norvegicus (translated from human by orthology)
Evidence: text mining, prediction, high-throughput screens or automatic expansion of pathway diagrams; not curated as such by hand
Identifier: NP_001100967

Text-mined or predicted regulation:
- Phosphorylation at Ser665 by D4A5V8 [PhosphoNetworks]
- Phosphorylation at Thr1029 by D4A5V8 [PhosphoNetworks]